A KEGG organism pathway
Organism: Apilactobacillus apisilvae (Prokaryotes > Bacteria > Bacilli > Apilactobacillus)
Derived from the reference map by orthology, which does not show that the pathway is active here.

Reactions:
D-Glucose 1-phosphate <=> D-Glucose 6-phosphate (R08639, EC 5.4.2.2). Catalysed by phosphoglucomutase: MOO46_04370.
1D-myo-Inositol 3-phosphate => myo-Inositol. 1D-myo-Inositol 3-phosphate + H2O <=> myo-Inositol + Orthophosphate (R01187, EC 3.1.3.25). Catalysed by myo-inositol-1(or 4)-monophosphatase: MOO46_02745.
D-Glucose => D-Glucose 6-phosphate. ATP + D-Glucose <=> ADP + D-Glucose 6-phosphate (R00299, EC 2.7.1.2). Catalysed by glucokinase: MOO46_01550.

Name of this pathway: Streptomycin biosynthesis - Apilactobacillus apisilvae
KEGG pathway aapi00521
Class: Metabolism > Biosynthesis of other secondary metabolites
